trehalose degradation III

Organism: Lactococcus lactis 1064-C11
Source: Lactococcus_lactis_1064_C11_PGDB PathoLogic 1.0 (computationally predicted pathway/genome database)

Steps:
1. phosphate + α,α-trehalose 6-phosphate => β-D-glucose 6-phosphate + β-D-glucopyranose 1-phosphate (EC 2.4.1.216; 2.4.1.216-RXN)
   enzyme: Trehalose 6-phosphate phosphorylase, encoded by trePP (PPHIGDPK_00910)
2. β-D-glucopyranose 1-phosphate <=> β-D-glucose 6-phosphate (EC 5.4.2.6; BETA-PHOSPHOGLUCOMUTASE-RXN)
   enzyme: Beta-phosphoglucomutase, encoded by pgmB (PPHIGDPK_00909)

Genes (2): trePP, pgmB

Identifier: PWY-2721
Pathway class: Trehalose Degradation
Evidence: experimental
